One subsystem of Gut microbiome atlas model msp_0503, a genome-scale metabolic model of Coraliomargarita sp. CAG:312 (metagenomic species pangenome msp_0503): 3 reactions.
The model file names no subsystems; reactions are grouped by the subsystem or pathway that their identifiers have in BiGG, VMH, KEGG or MetaCyc, so a group may be only a fragment of its pathway.

reaction | equation | compartment | EC | gene rule | PMID
Geranylgeranyl-diphosphate:geranylgeranyl-diphosphate | 2 Geranylgeranyl diphosphate -> PPi + Prephytoene diphosphate | cytosol | 2.5.1.32 | - | -
prephytoene diphosphate:geranylgeranyl-diphosphate | Prephytoene diphosphate -> PPi + 15-cis-Phytoene | cytosol | 2.5.1.32 | - | -
prephytoene diphosphate:geranylgeranyl-diphosphate | Prephytoene diphosphate -> PPi + Phytoene | cytosol | 2.5.1.32 | - | -

Subsystem: Carotenoid biosynthesis